Organism: Cucumis sativus L.
Source: MapMan bin assignment (PLAZA 5.0)

Citrate synthase (1):
CsaV3_7G031480

Aconitase (2):
CsaV3_7G003590, CsaV3_6G047510

Isocitrate dehydrogenase heterodimer (3):
CsaV3_6G010190, CsaV3_6G039730, CsaV3_6G047780

2-oxoglutarate dehydrogenase complex (5):
CsaV3_5G007980 CsaV3_5G026370 CsaV3_3G015360 CsaV3_6G000070 CsaV3_7G021930

Succinyl-CoA ligase heterodimer (2):
CsaV3_1G007500, CsaV3_6G007490

Succinate dehydrogenase complex (12):
CsaV3_1G001750, CsaV3_1G043620, CsaV3_2G009360, CsaV3_2G028080, CsaV3_3G027530, CsaV3_4G004770, CsaV3_4G005080, CsaV3_5G000570, CsaV3_5G015820, CsaV3_5G015890, CsaV3_5G015960, CsaV3_UNG208730

Fumarase (1):
CsaV3_4G001010

Mitochondrial NAD-dependent malate dehydrogenase (1):
CsaV3_4G008360

Mitochondrial NAD-dependent malic enzyme (2):
CsaV3_3G010370, CsaV3_6G005750

MapMan bin: Cellular respiration > tricarboxylic acid cycle
Identifier: 2.3
Parent bin: Cellular respiration
Child terms with annotated genes: Cellular respiration > tricarboxylic acid cycle > citrate synthase (1); Cellular respiration > tricarboxylic acid cycle > aconitase (2); Cellular respiration > tricarboxylic acid cycle > isocitrate dehydrogenase heterodimer (3); Cellular respiration > tricarboxylic acid cycle > 2-oxoglutarate dehydrogenase complex (5); Cellular respiration > tricarboxylic acid cycle > succinyl-CoA ligase heterodimer (2); Cellular respiration > tricarboxylic acid cycle > succinate dehydrogenase complex (12); Cellular respiration > tricarboxylic acid cycle > fumarase (1); Cellular respiration > tricarboxylic acid cycle > mitochondrial NAD-dependent malate dehydrogenase (1); Cellular respiration > tricarboxylic acid cycle > mitochondrial NAD-dependent malic enzyme (2)
